proline degradation II

Organism: Drosophila melanogaster
Source: FlyCyc (gene list; steps from MetaCyc) (computationally predicted pathway/genome database)

Reactions in order:
1. L-proline + an oxidized electron carrier => (S)-1-pyrroline-5-carboxylate + a reduced two electron carrier (EC 1.5.99.8; RXN-7181)
2. (S)-1-pyrroline-5-carboxylate + NAD(P)+ + H2O => L-glutamate + NAD(P)H + H+ (EC 1.5.1.12; RXN-7183)

Identifier: PWY-4561
Synonyms: proline catabolism
Pathway class: L-proline Degradation
Expected taxonomic range: Embryophyta
Evidence in the reference record: computational
